Valine, leucine and isoleucine degradation in Paraburkholderia fungorum
Subsystem of Paraburkholderia_fungorum_MAG_05_testmultiplegenomes (TheMEMOLab/SalmonMicrobialGenomeAtlas_SMGA), a genome-scale metabolic model of Paraburkholderia fungorum. It holds 13 reactions and 45 genes.
The model file names no subsystems; reactions are grouped by the subsystem or pathway that their identifiers have in BiGG, VMH, KEGG or MetaCyc, so a group may be only a fragment of its pathway.

1. Methylmalonyl CoA CoA carbonylmutase, EC 5.4.99.2
   Succinyl-CoA => mmcoa_R  (cytosol)
   Genes: Paraburkholderia_fungorum_MAG_05__testmultiplegenomes.RAST.CDS.9737

2. acetyl CoA propanoyl CoA 2 C acetyltransferase, EC 2.3.1.16, 2.3.1.9
   Acetyl-CoA + Propanoyl-CoA <=> CoA + 2-Methyl-3-acetoacetyl-CoA  (cytosol)
   Genes: (Paraburkholderia_fungorum_MAG_05__testmultiplegenomes.RAST.CDS.1675 or Paraburkholderia_fungorum_MAG_05__testmultiplegenomes.RAST.CDS.1848 or Paraburkholderia_fungorum_MAG_05__testmultiplegenomes.RAST.CDS.1754 or Paraburkholderia_fungorum_MAG_05__testmultiplegenomes.RAST.CDS.1855 or Paraburkholderia_fungorum_MAG_05__testmultiplegenomes.RAST.CDS.4016 or Paraburkholderia_fungorum_MAG_05__testmultiplegenomes.RAST.CDS.1708 or Paraburkholderia_fungorum_MAG_05__testmultiplegenomes.RAST.CDS.5185 or Paraburkholderia_fungorum_MAG_05__testmultiplegenomes.RAST.CDS.8079 or Paraburkholderia_fungorum_MAG_05__testmultiplegenomes.RAST.CDS.5749 or Paraburkholderia_fungorum_MAG_05__testmultiplegenomes.RAST.CDS.8951 or Paraburkholderia_fungorum_MAG_05__testmultiplegenomes.RAST.CDS.1854) or Paraburkholderia_fungorum_MAG_05__testmultiplegenomes.RAST.CDS.4906

3. 2S 3S 3 hydroxy 2 methylbutanoyl CoA NAD plus oxidoreductase, EC 1.1.1.178, 1.1.1.35
   NAD+ + (S)-3-Hydroxy-2-methylbutyryl-CoA <=> H+ + NADH + 2-Methyl-3-acetoacetyl-CoA  (cytosol)
   Genes: Paraburkholderia_fungorum_MAG_05__testmultiplegenomes.RAST.CDS.3806 or Paraburkholderia_fungorum_MAG_05__testmultiplegenomes.RAST.CDS.8952 or Paraburkholderia_fungorum_MAG_05__testmultiplegenomes.RAST.CDS.1511 or Paraburkholderia_fungorum_MAG_05__testmultiplegenomes.RAST.CDS.2371 or Paraburkholderia_fungorum_MAG_05__testmultiplegenomes.RAST.CDS.1676 or Paraburkholderia_fungorum_MAG_05__testmultiplegenomes.RAST.CDS.7760 or Paraburkholderia_fungorum_MAG_05__testmultiplegenomes.RAST.CDS.8305

4. L Leucine 2 oxoglutarate aminotransferase, EC 2.6.1.42, 2.6.1.6, 2.6.1.67
   2-Oxoglutarate + L-Leucine <=> L-Glutamate + 4-Methyl-2-oxopentanoate  (cytosol)
   Genes: Paraburkholderia_fungorum_MAG_05__testmultiplegenomes.RAST.CDS.3266

5. L Valine 2 oxoglutarate aminotransferase, EC 2.6.1.42, 2.6.1.6
   2-Oxoglutarate + L-Valine <=> L-Glutamate + 3-Methyl-2-oxobutanoate  (cytosol)
   Genes: Paraburkholderia_fungorum_MAG_05__testmultiplegenomes.RAST.CDS.3266

6. L Isoleucine 2 oxoglutarate aminotransferase, EC 2.6.1.42
   2-Oxoglutarate + L-Isoleucine <=> L-Glutamate + (S)-3-Methyl-2-oxopentanoate  (cytosol)
   Genes: Paraburkholderia_fungorum_MAG_05__testmultiplegenomes.RAST.CDS.3266

7. S 3 Hydroxy 3 methylglutaryl CoA hydro lyase trans 3 methylglutaconyl CoA forming, EC 4.2.1.18
   Hydroxymethylglutaryl CoA <=> H2O + 3-Methylglutaconyl-CoA  (cytosol)
   Genes: Paraburkholderia_fungorum_MAG_05__testmultiplegenomes.RAST.CDS.8160 or Paraburkholderia_fungorum_MAG_05__testmultiplegenomes.RAST.CDS.5305

8. 3 methylbutanoyl CoA acceptor 2 3 oxidoreductase, EC 1.3.8.4, 1.3.99.10, 1.3.99.3
   FADH2 + 3-Methylbut-2-enoyl-CoA => H+ + FAD + Isovaleryl-CoA  (cytosol)
   Genes: Paraburkholderia_fungorum_MAG_05__testmultiplegenomes.RAST.CDS.5303

9. 3 Methylcrotonoyl CoA carbon dioxide ligase ADP forming, EC 6.4.1.4
   ATP + Bicarbonate + 3-Methylbut-2-enoyl-CoA => H+ + ADP + Phosphate + 3-Methylglutaconyl-CoA  (cytosol)
   Genes: Paraburkholderia_fungorum_MAG_05__testmultiplegenomes.RAST.CDS.5306 or Paraburkholderia_fungorum_MAG_05__testmultiplegenomes.RAST.CDS.5304

10. L Alanine 3 oxopropanoate aminotransferase, EC 2.6.1.18
   L-Alanine + 2-Methyl-3-oxopropanoate <=> Pyruvate + 3aib_L  (cytosol)
   Genes: Paraburkholderia_fungorum_MAG_05__testmultiplegenomes.RAST.CDS.4831 or Paraburkholderia_fungorum_MAG_05__testmultiplegenomes.RAST.CDS.852 or Paraburkholderia_fungorum_MAG_05__testmultiplegenomes.RAST.CDS.5549

11. 2S 3S 3 Hydroxy 2 methylbutanoyl CoA hydro liase, EC 4.2.1.17
   (S)-3-Hydroxy-2-methylbutyryl-CoA <=> H2O + Trans-2-Methylbut-2-enoyl-CoA  (cytosol)
   Genes: Paraburkholderia_fungorum_MAG_05__testmultiplegenomes.RAST.CDS.5209 or Paraburkholderia_fungorum_MAG_05__testmultiplegenomes.RAST.CDS.4224 or Paraburkholderia_fungorum_MAG_05__testmultiplegenomes.RAST.CDS.1661 or Paraburkholderia_fungorum_MAG_05__testmultiplegenomes.RAST.CDS.4905 or Paraburkholderia_fungorum_MAG_05__testmultiplegenomes.RAST.CDS.7735 or Paraburkholderia_fungorum_MAG_05__testmultiplegenomes.RAST.CDS.1646 or Paraburkholderia_fungorum_MAG_05__testmultiplegenomes.RAST.CDS.1859 or Paraburkholderia_fungorum_MAG_05__testmultiplegenomes.RAST.CDS.8159 or Paraburkholderia_fungorum_MAG_05__testmultiplegenomes.RAST.CDS.1458 or Paraburkholderia_fungorum_MAG_05__testmultiplegenomes.RAST.CDS.1508 or Paraburkholderia_fungorum_MAG_05__testmultiplegenomes.RAST.CDS.5494 or Paraburkholderia_fungorum_MAG_05__testmultiplegenomes.RAST.CDS.8952 or Paraburkholderia_fungorum_MAG_05__testmultiplegenomes.RAST.CDS.1875 or Paraburkholderia_fungorum_MAG_05__testmultiplegenomes.RAST.CDS.2371 or Paraburkholderia_fungorum_MAG_05__testmultiplegenomes.RAST.CDS.7731 or Paraburkholderia_fungorum_MAG_05__testmultiplegenomes.RAST.CDS.3748 or Paraburkholderia_fungorum_MAG_05__testmultiplegenomes.RAST.CDS.8305 or Paraburkholderia_fungorum_MAG_05__testmultiplegenomes.RAST.CDS.6439

12. S 3 Hydroxyisobutyryl CoA hydro lyase, EC 4.2.1.17
   H2O + 2-Methylprop-2-enoyl-CoA <=> (S)-3-Hydroxyisobutyryl-CoA  (cytosol)
   Genes: Paraburkholderia_fungorum_MAG_05__testmultiplegenomes.RAST.CDS.5494 or Paraburkholderia_fungorum_MAG_05__testmultiplegenomes.RAST.CDS.1508 or Paraburkholderia_fungorum_MAG_05__testmultiplegenomes.RAST.CDS.8952 or Paraburkholderia_fungorum_MAG_05__testmultiplegenomes.RAST.CDS.2371 or Paraburkholderia_fungorum_MAG_05__testmultiplegenomes.RAST.CDS.1875 or Paraburkholderia_fungorum_MAG_05__testmultiplegenomes.RAST.CDS.3748 or Paraburkholderia_fungorum_MAG_05__testmultiplegenomes.RAST.CDS.7731 or Paraburkholderia_fungorum_MAG_05__testmultiplegenomes.RAST.CDS.8305 or Paraburkholderia_fungorum_MAG_05__testmultiplegenomes.RAST.CDS.6439 or Paraburkholderia_fungorum_MAG_05__testmultiplegenomes.RAST.CDS.5209 or Paraburkholderia_fungorum_MAG_05__testmultiplegenomes.RAST.CDS.4224 or Paraburkholderia_fungorum_MAG_05__testmultiplegenomes.RAST.CDS.1661 or Paraburkholderia_fungorum_MAG_05__testmultiplegenomes.RAST.CDS.4905 or Paraburkholderia_fungorum_MAG_05__testmultiplegenomes.RAST.CDS.7735 or Paraburkholderia_fungorum_MAG_05__testmultiplegenomes.RAST.CDS.1646 or Paraburkholderia_fungorum_MAG_05__testmultiplegenomes.RAST.CDS.1859 or Paraburkholderia_fungorum_MAG_05__testmultiplegenomes.RAST.CDS.8159 or Paraburkholderia_fungorum_MAG_05__testmultiplegenomes.RAST.CDS.1458

13. S 3 Hydroxyisobutyryl CoA hydrolase, EC 3.1.2.4
   H2O + (S)-3-Hydroxyisobutyryl-CoA => H+ + CoA + 3-Hydroxy-2-methylpropanoate  (cytosol)
   Genes: Paraburkholderia_fungorum_MAG_05__testmultiplegenomes.RAST.CDS.5446